Carbon fixation in photosynthetic organisms - Spiroplasma turonicum
KEGG pathway stur00710
Organism: Spiroplasma turonicum (Prokaryotes > Bacteria > Mycoplasmatota > Spiroplasma)
Derived from the reference map by orthology, which does not show that the pathway is active here.
Class: Metabolism > Energy metabolism

Reductive pentose phosphate cycle (Calvin cycle) (module M00165, partly present):
Step 1: CO2 + D-Ribulose 1,5-bisphosphate => 3-Phospho-D-glycerate. Reaction R00024. No gene is listed for this step.
Step 2: 3-Phospho-D-glycerate => 3-Phospho-D-glyceroyl phosphate. ATP + 3-Phospho-D-glycerate <=> ADP + 3-Phospho-D-glyceroyl phosphate (R01512, EC 2.7.2.3). Catalysed by phosphoglycerate kinase: pgk (STURON_00169).
Step 3: 3-Phospho-D-glyceroyl phosphate => D-Glyceraldehyde 3-phosphate. D-Glyceraldehyde 3-phosphate + Orthophosphate + NAD+ <=> 3-Phospho-D-glyceroyl phosphate + NADH + H+ (R01061, EC 1.2.1.12). Catalysed by glyceraldehyde 3-phosphate dehydrogenase (phosphorylating): gap (STURON_00168).
Step 4: D-Glyceraldehyde 3-phosphate <=> Glycerone phosphate (R01015, EC 5.3.1.1). Catalysed by triosephosphate isomerase (TIM): tpiA (STURON_00968).
Step 5: D-Glyceraldehyde 3-phosphate + Glycerone phosphate => D-Fructose 1,6-bisphosphate. D-Fructose 1,6-bisphosphate <=> Glycerone phosphate + D-Glyceraldehyde 3-phosphate (R01068, EC 4.1.2.13). Catalysed by fructose-bisphosphate aldolase, class II: fbaA (STURON_001049).
Step 6: D-Fructose 1,6-bisphosphate => D-Fructose 6-phosphate. D-Fructose 1,6-bisphosphate + H2O <=> D-Fructose 6-phosphate + Orthophosphate (R00762, EC 3.1.3.11). Catalysed by fructose-1,6-bisphosphatase II: glpX (STURON_00869).
Step 7: D-Fructose 6-phosphate + D-Glyceraldehyde 3-phosphate <=> D-Erythrose 4-phosphate + D-Xylulose 5-phosphate (R01067, EC 2.2.1.1). Catalysed by transketolase: tkt (STURON_00495).
Step 8: D-Erythrose 4-phosphate + Glycerone phosphate => Sedoheptulose 1,7-bisphosphate. Sedoheptulose 1,7-bisphosphate <=> Glycerone phosphate + D-Erythrose 4-phosphate (R01829, EC 4.1.2.13). Catalysed by fructose-bisphosphate aldolase, class II: fbaA.
Step 9: From the product of step 7: D-Erythrose 4-phosphate + D-Fructose 6-phosphate => Sedoheptulose 7-phosphate + D-Glyceraldehyde 3-phosphate. Reaction R08575. No gene is listed for this step.
Step 10: From the product of step 8: Sedoheptulose 1,7-bisphosphate => Sedoheptulose 7-phosphate. Reaction R01845. No gene is listed for this step.
Step 11: Sedoheptulose 7-phosphate + D-Glyceraldehyde 3-phosphate <=> D-Ribose 5-phosphate + D-Xylulose 5-phosphate (R01641, EC 2.2.1.1). Catalysed by transketolase: tkt.
Step 12: D-Ribose 5-phosphate <=> D-Ribulose 5-phosphate (R01056, EC 5.3.1.6). Catalysed by ribose 5-phosphate isomerase B: rpiB (STURON_0042).
Step 13: From the product of step 11: D-Xylulose 5-phosphate => D-Ribulose 5-phosphate. D-Ribulose 5-phosphate <=> D-Xylulose 5-phosphate (R01529, EC 5.1.3.1). Catalysed by ribulose-phosphate 3-epimerase: rpe (STURON_00183).
Step 14: D-Ribulose 5-phosphate => D-Ribulose 1,5-bisphosphate. Reaction R01523. No gene is listed for this step.
